AGORA2 Clostridium innocuum I46, a genome-scale metabolic model of Clostridium innocuum I46: subsystems with one or two reactions

Methane metabolism
1. 6-phospho-3-hexuloisomerase, EC 5.3.1.27
   D-arabino-6-Phospho-hex-3-ulose <-> D-Fructose 6-phosphate  (cytosol)
   Genes: Clostridium_innocuum_I46__.RAST.CDS.3594 or Clostridium_innocuum_I46__.RAST.CDS.3251 or Clostridium_innocuum_I46__.RAST.CDS.4405

Phosphonate and phosphinate metabolism
1. 2 aminoethylphosphonate pyruvate transaminase, EC 2.6.1.37
   (2-Aminoethyl)phosphonate + Pyruvate -> L-alanine + Phosphonoacetaldehyde  (cytosol)
   Genes: Clostridium_innocuum_I46__.RAST.CDS.2600

Ascorbate and aldarate metabolism
1. L-ascorbate 6-phosphate lactonase, EC 3.1.1.-
   L-ascorbate-6-phosphate + Water -> 3-keto-L-gulonate-6-phosphate + proton  (cytosol)
   Genes: Clostridium_innocuum_I46__.RAST.CDS.2879

Biotin metabolism
1. biotin-carboxyl-carrier-protein:carbon-dioxide ligase (ADP-forming)
   Holocarboxylase (biotin covalent bound to Lys residue of apoC) + ATP + Bicarbonate -> ADP + Carboxybiotin-carboxyl-carrier protein + proton + hydrogenphosphate  (cytosol)
   Genes: unknown gene and Clostridium_innocuum_I46__.RAST.CDS.4860 and Clostridium_innocuum_I46__.RAST.CDS.4861 and unknown gene

Benzoate degradation
1. 4-carboxymuconolactone decarboxylase, EC 4.1.1.44
   2-Carboxy-2,5-dihydro-5-oxofuran-2-acetate + proton -> 5-Oxo-4,5-dihydrofuran-2-acetate + Carbon dioxide  (cytosol)
   Genes: Clostridium_innocuum_I46__.RAST.CDS.3620

Nucleotide sugar metabolism
1. Glucose-1-Phosphate Thymidylyltransferase, EC 2.7.7.24
   dTTP + D-Glucose 1-phosphate + proton -> dTDP-glucose(2-) + Diphosphate  (cytosol)
   Genes: Clostridium_innocuum_I46__.RAST.CDS.3987
2. DTDPglucose 4, 6-Dehydratase, EC 4.2.1.46
   dTDP-glucose(2-) -> dTDP-4-dehydro-6-deoxy-alpha-D-glucose(2-) + Water  (cytosol)
   Genes: Clostridium_innocuum_I46__.RAST.CDS.3986

tRNA Charging
1. glutamyl-tRNA reductase, EC 1.2.1.70
   L-Glutamyl-tRNA(Glu) + proton + Nicotinamide adenine dinucleotide phosphate - reduced -> L-Glutamate 1-semialdehyde + Nicotinamide adenine dinucleotide phosphate + tRNA (Glu)  (cytosol)
   Genes: Clostridium_innocuum_I46__.RAST.CDS.1287
2. Glutamyl-tRNA synthetase, EC 6.1.1.17
   ATP + L-glutamate + tRNA (Glu) -> AMP + L-Glutamyl-tRNA(Glu) + Diphosphate  (cytosol)
   Genes: Clostridium_innocuum_I46__.RAST.CDS.4672

Miscellaneous
1. Carboxylic Acid Dissociation, EC 4.2.1.1
   Carbon dioxide + Water <-> proton + Bicarbonate  (cytosol)
   Genes: Clostridium_innocuum_I46__.RAST.CDS.513

Biosynthesis of siderophore group nonribosomal peptides
1. isochorismatase, EC 3.3.2.1
   Water + Isochorismate -> 2,3-Dihydro-2,3-dihydroxybenzoate + Pyruvate  (cytosol)
   Genes: Clostridium_innocuum_I46__.RAST.CDS.1755 or Clostridium_innocuum_I46__.RAST.CDS.4470

Aminophosphonate metabolism
1. phosphonoacetaldehyde hydrolase, EC 3.11.1.1
   Water + Phosphonoacetaldehyde -> Acetaldehyde + hydrogenphosphate  (cytosol)
   Genes: Clostridium_innocuum_I46__.RAST.CDS.2599

Oxidative phosphorylation
1. Inorganic Diphosphatase, EC 3.6.1.1
   Water + Diphosphate -> proton + 2 hydrogenphosphate  (cytosol)
   Genes: Clostridium_innocuum_I46__.RAST.CDS.3388 or Clostridium_innocuum_I46__.RAST.CDS.2054

Naphthalene degradation
1. Acetyl-CoA:acetoacetyl-CoA transferase, alpha subunit (EC 2.8.3.8), EC 2.8.3.-
   Naphthyl-2-methyl-succinic acid + Succinyl-CoA <-> Naphthyl-2-methyl-succinyl-CoA + Succinate  (cytosol)
   Genes: (Clostridium_innocuum_I46__.RAST.CDS.3789 or Clostridium_innocuum_I46__.RAST.CDS.595) and unknown gene

ROS detoxification
1. Superoxide Dismutase, EC 1.15.1.1
   2 proton + 2 superoxide -> Hydrogen peroxide + O2  (cytosol)
   Genes: Clostridium_innocuum_I46__.RAST.CDS.2685
2. hydrogen peroxide reductase (thioredoxin), EC 1.11.1.7
   Hydrogen peroxide + Reduced thioredoxin -> 2 Water + Oxidized thioredoxin  (cytosol)
   Genes: Clostridium_innocuum_I46__.RAST.CDS.3626 or Clostridium_innocuum_I46__.RAST.CDS.1912 or Clostridium_innocuum_I46__.RAST.CDS.2083 or Clostridium_innocuum_I46__.RAST.CDS.2128

Lipopolysaccharide biosynthesis
1. dTDP-4-dehydrorhamnose reductase, reversible, EC 1.1.1.133
   dTDP-4-dehydro-6-deoxy-L-mannose(2-) + proton + Nicotinamide adenine dinucleotide phosphate - reduced <-> dTDP-L-rhamnose + Nicotinamide adenine dinucleotide phosphate  (cytosol)
   Genes: Clostridium_innocuum_I46__.RAST.CDS.4431 or Clostridium_innocuum_I46__.RAST.CDS.4422

Others
1. Peptide-methionine thioredoxin-disulfide S-oxidoreductase
   Water + Peptide-L-methionine + Oxidized thioredoxin <-> Peptide-L-methionine (R)-S-oxide + Reduced thioredoxin  (cytosol)
   Genes: Clostridium_innocuum_I46__.RAST.CDS.3665

Sulfur metabolism
1. Thioredoxin reductase (EC 1.8.1.9)
   proton + Nicotinamide adenine dinucleotide phosphate - reduced + Oxidized thioredoxin <-> Nicotinamide adenine dinucleotide phosphate + Reduced thioredoxin  (cytosol)
   Genes: Clostridium_innocuum_I46__.RAST.CDS.3625 or Clostridium_innocuum_I46__.RAST.CDS.4095 or Clostridium_innocuum_I46__.RAST.CDS.2584

Unassigned
1. ATP:(R)-Glycerate 3-Phosphotransferase Ec:2.7.1.31
   ATP + D-glycerate -> 3-Phospho-D-glycerate + ADP + proton  (cytosol)
   Genes: Clostridium_innocuum_I46__.RAST.CDS.3658 or Clostridium_innocuum_I46__.RAST.CDS.2209